# Caprolactam degradation - Nitratireductor kimnyeongensis
KEGG pathway nki00930
Organism: Nitratireductor kimnyeongensis (Prokaryotes > Bacteria > Alphaproteobacteria > Nitratireductor)
Derived from the reference map by orthology, which does not show that the pathway is active here.
Only part of this genome's gene assignments is listed here.
Class: Metabolism > Xenobiotics biodegradation and metabolism

## Reactions
5-Carboxy-2-pentenoyl-CoA => (3S)-3-Hydroxyadipyl-CoA. 5-Carboxy-2-pentenoyl-CoA + H2O <=> (3S)-3-Hydroxyadipyl-CoA (R06942, EC 4.2.1.17). Catalysed by enoyl-CoA hydratase: KW403_09740; 3-hydroxyacyl-CoA dehydrogenase / enoyl-CoA hydratase / 3-hydroxybutyryl-CoA epimerase: KW403_01450, KW403_10605.
(3S)-3-Hydroxyadipyl-CoA => 3-Oxoadipyl-CoA. (3S)-3-Hydroxyadipyl-CoA + NAD+ <=> 3-Oxoadipyl-CoA + NADH + H+ (R06941, EC 1.1.1.35). Catalysed by 3-hydroxyacyl-CoA dehydrogenase / enoyl-CoA hydratase / 3-hydroxybutyryl-CoA epimerase: KW403_01450, KW403_10605.
